Organism: Pseudobutyrivibrio xylanivorans MA3014, genome GCF_008935055.1 (Clostridia); 2 of 8 orthologous groups of one pathway present.

- PdxB, 4-phosphoerythronate dehydrogenase (COG1052; EC 1.1.1.290): FXF36_RS04180 (WP_151622619.1, 310 aa)
  4-phospho-D-erythronate + NAD(+) = (R)-3-hydroxy-2-oxo-4-phosphooxybutanoate + NADH + H(+)
- dxs, Deoxyxylulose-5-phosphate synthase (COG1154; EC 2.2.1.7): FXF36_RS13310 (WP_151625805.1, 620 aa), FXF36_RS16000 (WP_151626080.1, 586 aa)
  D-glyceraldehyde 3-phosphate + pyruvate + H(+) = 1-deoxy-D-xylulose 5-phosphate + CO2
Not found in this genome: pdxA (COG1995), pdxJ (COG0854), pdxK (COG2240), pdxH (COG0259), SNZ1 (COG0214), SNZ2 (COG0311)

Pathway or system: Pyridoxal phosphate biosynthesis.
